# Chromatin organisation > histone chaperone activities > FACT histone chaperone complex > component SSRP

Organism: Calamus simplicifolius
Source: MapMan bin assignment (PLAZA 5.0)

Genes assigned to this bin (4):
CALSI_Maker00007785, CALSI_Maker00013554, CALSI_Maker00013559, CALSI_Maker00044301

Identifier: 12.2.2.2
Parent bin: Chromatin organisation > histone chaperone activities > FACT histone chaperone complex
